MapMan bin: Chromatin organisation > post-translational histone modification > histone acetylation > NuA4 histone acetyltransferase complex > TINTIN module
Species: Brassica rapa
Database: MapMan bin assignment (PLAZA 5.0)
Identifier: 12.3.1.1.3
Parent bin: Chromatin organisation > post-translational histone modification > histone acetylation > NuA4 histone acetyltransferase complex
Child terms with annotated genes: Chromatin organisation > post-translational histone modification > histone acetylation > NuA4 histone acetyltransferase complex > TINTIN module > component EAF7 (3); Chromatin organisation > post-translational histone modification > histone acetylation > NuA4 histone acetyltransferase complex > TINTIN module > methylation reader component MRG (2)

Chromatin organisation > post-translational histone modification > histone acetylation > NuA4 histone acetyltransferase complex > TINTIN module > component EAF7 (3):
- BraA07t29067Z
- BraA09t39056Z
- BraA09t39488Z

Chromatin organisation > post-translational histone modification > histone acetylation > NuA4 histone acetyltransferase complex > TINTIN module > methylation reader component MRG (2):
BraA01t00160Z, BraA09t42199Z
